Heme O biosynthesis in Flavobacterium psychrotolerans

Class: Porphyrin-containing compound metabolism. Proteins placed by automatic annotation (unreviewed entries).

Sub-pathway: heme O from protoheme
Step 1 of 1: heme o synthase (EC 2.5.1.141). Genes: cyoE (DB895_02125, A0A2U1JP80)
  heme b + (2E,6E)-farnesyl diphosphate + H2O = Fe(II)-heme o + diphosphate [RHEA:28070]
